Organism: Streptomyces prasinopilosus. Proteins placed by automatic annotation (unreviewed entries).

Sub-pathway: carbamoyl phosphate from L-arginine
Step 1 of 2: arginine deiminase (EC 3.5.3.6). Genes: arcA (SAMN05216505_11655, A0A1G6ZYF4)
  L-arginine + H2O = L-citrulline + NH4(+) [RHEA:19597]

Pathway: L-arginine degradation via ADI pathway (amino-acid degradation) in Streptomyces prasinopilosus.
